Pathway: Glutathione metabolism - Microlunatus phosphovorus
KEGG pathway mph00480
Organism: Microlunatus phosphovorus (Prokaryotes > Bacteria > Actinomycetota > Microlunatus)
Projected from a reference pathway through KEGG orthologs, so not all of it need apply to this organism.
Class: Metabolism > Metabolism of other amino acids

## Reactions
  L-Glutamate => gamma-L-Glutamyl-L-cysteine. ATP + L-Glutamate + L-Cysteine <=> ADP + Orthophosphate + gamma-L-Glutamyl-L-cysteine (R00894, EC 6.3.2.2). Catalysed by glutamate---cysteine ligase / carboxylate-amine ligase: MLP_04850.
  5-Oxoproline => L-Glutamate. ATP + 5-Oxoproline + 2 H2O <=> ADP + Orthophosphate + L-Glutamate (R00251, EC 3.5.2.9). Catalysed by 5-oxoprolinase (ATP-hydrolysing) subunit A: MLP_13800, MLP_19870; 5-oxoprolinase (ATP-hydrolysing) subunit C: MLP_19850.
  Glutathione => Glutathione disulfide. Hydrogen peroxide + 2 Glutathione <=> Glutathione disulfide + 2 H2O (R00274, EC 1.11.1.9). Catalysed by glutathione peroxidase: gpo (MLP_24700).
  Glutathione => Cys-Gly + L-Glutamate. Glutathione + H2O <=> Cys-Gly + L-Glutamate (R00494, EC 3.4.19.13). Catalysed by gamma-glutamyltranspeptidase / glutathione hydrolase: ggt (MLP_10910).
  Cys-Gly => Glycine + L-Cysteine. Cys-Gly + H2O <=> L-Cysteine + Glycine (R00899, EC 3.4.11.1, 3.4.11.2). Catalysed by leucyl aminopeptidase: pepA (MLP_42160); aminopeptidase N: pepN (MLP_43440), pepN (MLP_36840).
  Glutathione + L-Amino acid => (5-L-Glutamyl)-L-amino acid + Cys-Gly. Glutathione + L-Amino acid <=> Cys-Gly + (5-L-Glutamyl)-L-amino acid (R01262, EC 2.3.2.2). Catalysed by gamma-glutamyltranspeptidase / glutathione hydrolase: ggt.
  R-S-Glutathione => R-S-Cysteinylglycine + L-Glutamate. R-S-Glutathione + H2O <=> R-S-Cysteinylglycine + L-Glutamate (R03916, EC 2.3.2.2). Catalysed by gamma-glutamyltranspeptidase / glutathione hydrolase: ggt.
  R-S-Cysteinylglycine => S-Substituted L-cysteine + Glycine. R-S-Cysteinylglycine + H2O <=> S-Substituted L-cysteine + Glycine (R04951, EC 3.4.11.1, 3.4.11.2). Catalysed by leucyl aminopeptidase: pepA; aminopeptidase N: pepN.
  NADP+ => NADPH. Isocitrate + NADP+ <=> 2-Oxoglutarate + CO2 + NADPH + H+ (R00267, EC 1.1.1.42). Catalysed by isocitrate dehydrogenase: icd (MLP_12720).
  NADP+ => NADPH. 6-Phospho-D-gluconate + NADP+ <=> D-Ribulose 5-phosphate + CO2 + NADPH + H+ (R01528, EC 1.1.1.44). Catalysed by 6-phosphogluconate dehydrogenase: MLP_00040, gnd (MLP_07640).
  NADP+ => NADPH. beta-D-Glucose 6-phosphate + NADP+ <=> D-Glucono-1,5-lactone 6-phosphate + NADPH + H+ (R02736, EC 1.1.1.363, 1.1.1.49). Catalysed by glucose-6-phosphate 1-dehydrogenase: zwf (MLP_06880), zwf (MLP_14250).

## Compounds on the reference map, across all species
NADPH; NADP+; Acetyl-CoA; L-Glutamate; Glycine; Glutathione; Ascorbate; L-Ornithine; L-Cysteine; Glutathione disulfide; Putrescine; L-Amino acid; Spermidine; gamma-L-Glutamyl-L-cysteine; Spermine; RX; Cys-Gly; Cadaverine; 5-Oxoproline; Trypanothione; R-S-Glutathione; Trypanothione disulfide; Bis-gamma-glutamylcystine; (5-L-Glutamyl)-L-amino acid; Dehydroascorbate; S-Substituted L-cysteine; S-Substituted N-acetyl-L-cysteine; R-S-Cysteinylglycine; Glutathionylspermidine; Glutathionylspermine; Bis(glutathionyl)spermine; Bis(glutathionyl)spermine disulfide; Aminopropylcadaverine; Glutathionylaminopropylcadaverine; Homotrypanothione; Homotrypanothione disulfide; Tryparedoxin; Tryparedoxin disulfide

## Related pathways
  Arginine biosynthesis; Alanine, aspartate and glutamate metabolism; Cysteine and methionine metabolism; Taurine and hypotaurine metabolism; Cyanoamino acid metabolism
